Multi-process regulation > Programmed Cell Death (PCD) system > PCD suppressor protein kinase (ADI3)
Eucalyptus grandis, MapMan bin assignment (PLAZA 5.0)

Identifier: 27.2.7
Parent bin: Multi-process regulation > Programmed Cell Death (PCD) system

Genes assigned to this bin (1):
- Eucgr.E01550
